# Lipoic acid metabolism - Algicella marina
KEGG pathway amaq00785
Organism: Algicella marina (Prokaryotes > Bacteria > Alphaproteobacteria > Algicella)
Projected from a reference pathway through KEGG orthologs, so not all of it need apply to this organism.
Class: Metabolism > Metabolism of cofactors and vitamins

Pyruvate oxidation, pyruvate => acetyl-CoA (module M00307, complete in this genome):
1) Pyruvate + Thiamin diphosphate => 2-(alpha-Hydroxyethyl)thiamine diphosphate. Pyruvate + Thiamin diphosphate <=> 2-(alpha-Hydroxyethyl)thiamine diphosphate + CO2 (R00014, EC 1.2.4.1). Catalysed by pyruvate dehydrogenase E1 component subunit alpha: pdhA (GO499_04870); pyruvate dehydrogenase E1 component subunit beta: GO499_04865; pyruvate dehydrogenase E1 component: GO499_09630.
2) 2-(alpha-Hydroxyethyl)thiamine diphosphate + Enzyme N6-(lipoyl)lysine <=> [Dihydrolipoyllysine-residue acetyltransferase] S-acetyldihydrolipoyllysine + Thiamin diphosphate (R03270, EC 1.2.4.1). Catalysed by pyruvate dehydrogenase E1 component subunit alpha: pdhA; pyruvate dehydrogenase E1 component subunit beta: GO499_04865; pyruvate dehydrogenase E1 component: GO499_09630.
3) [Dihydrolipoyllysine-residue acetyltransferase] S-acetyldihydrolipoyllysine => Acetyl-CoA + Enzyme N6-(dihydrolipoyl)lysine. Acetyl-CoA + Enzyme N6-(dihydrolipoyl)lysine <=> CoA + [Dihydrolipoyllysine-residue acetyltransferase] S-acetyldihydrolipoyllysine (R02569, EC 2.3.1.12). Catalysed by pyruvate dehydrogenase E2 component (dihydrolipoyllysine-residue acetyltransferase): GO499_04860.
- Alternative to steps 1-3: Pyruvate => Acetyl-CoA. Pyruvate + CoA + NAD+ <=> Acetyl-CoA + CO2 + NADH + H+ (R00209, EC 1.2.1.104). Catalysed by pyruvate dehydrogenase E1 component subunit alpha: pdhA; pyruvate dehydrogenase E1 component subunit beta: GO499_04865; pyruvate dehydrogenase E1 component: GO499_09630; dihydrolipoyl dehydrogenase: lpdA (GO499_05375), GO499_14405; pyruvate dehydrogenase E2 component (dihydrolipoyllysine-residue acetyltransferase): GO499_04860.
4) Enzyme N6-(dihydrolipoyl)lysine <=> Enzyme N6-(lipoyl)lysine. Enzyme N6-(dihydrolipoyl)lysine + NAD+ <=> Enzyme N6-(lipoyl)lysine + NADH + H+ (R07618, EC 1.8.1.4). Catalysed by dihydrolipoyl dehydrogenase: lpdA, GO499_14405.

Lipoic acid biosynthesis, plants and bacteria, octanoyl-ACP => dihydrolipoyl-E2/H (module M00881, complete in this genome):
1) Octanoyl-[acp] => [Lipoyl-carrier protein E2]-N6-octanoyl-L-lysine. Octanoyl-[acp] + Lipoyl-carrier protein E2 <=> [Lipoyl-carrier protein E2]-N6-octanoyl-L-lysine + Acyl-carrier protein (R12427, EC 2.3.1.181). Catalysed by lipoyl(octanoyl) transferase: lipB (GO499_07535).
2) [Lipoyl-carrier protein E2]-N6-octanoyl-L-lysine => Enzyme N6-(dihydrolipoyl)lysine. [Lipoyl-carrier protein E2]-N6-octanoyl-L-lysine + [Fe-S] cluster scaffold protein carrying a [4Fe-4S]2+ cluster + 2 S-Adenosyl-L-methionine + 2 Reduced [2Fe-2S] ferredoxin + 8 H+ <=> Enzyme N6-(dihydrolipoyl)lysine + [Fe-S] cluster scaffold protein + 2 Hydrogen sulfide + 4 Fe2+ + 2 L-Methionine + 2 5'-Deoxyadenosine + 2 Oxidized [2Fe-2S] ferredoxin (R12423, EC 2.8.1.8). Catalysed by lipoyl synthase: lipA (GO499_05390).
3) From the substrate of step 1: Octanoyl-[acp] => [Glycine cleavage system H]-N6-octanoyl-L-lysine. Octanoyl-[acp] + Glycine cleavage system H <=> [Glycine cleavage system H]-N6-octanoyl-L-lysine + Acyl-carrier protein (R12428, EC 2.3.1.181). Catalysed by lipoyl(octanoyl) transferase: lipB.
4) [Glycine cleavage system H]-N6-octanoyl-L-lysine => Dihydrolipoylprotein. [Glycine cleavage system H]-N6-octanoyl-L-lysine + [Fe-S] cluster scaffold protein carrying a [4Fe-4S]2+ cluster + 2 S-Adenosyl-L-methionine + 2 Reduced [2Fe-2S] ferredoxin + 8 H+ <=> Dihydrolipoylprotein + [Fe-S] cluster scaffold protein + 2 Hydrogen sulfide + 4 Fe2+ + 2 L-Methionine + 2 5'-Deoxyadenosine + 2 Oxidized [2Fe-2S] ferredoxin (R12424, EC 2.8.1.8). Catalysed by lipoyl synthase: lipA.

Further reactions:
- Dihydrolipoylprotein <=> Lipoylprotein. Dihydrolipoylprotein + NAD+ <=> Lipoylprotein + NADH + H+ (R03815, EC 1.8.1.4). Catalysed by dihydrolipoyl dehydrogenase: lpdA, GO499_14405.
- 2-Oxoglutarate + Thiamin diphosphate => 3-Carboxy-1-hydroxypropyl-ThPP. 2-Oxoglutarate + Thiamin diphosphate <=> 3-Carboxy-1-hydroxypropyl-ThPP + CO2 (R00621, EC 1.2.4.2). Catalysed by 2-oxoglutarate dehydrogenase E1 component: GO499_14390.
- 3-Carboxy-1-hydroxypropyl-ThPP + Enzyme N6-(lipoyl)lysine <=> [Dihydrolipoyllysine-residue succinyltransferase] S-succinyldihydrolipoyllysine + Thiamin diphosphate (R03316, EC 1.2.4.2). Catalysed by 2-oxoglutarate dehydrogenase E1 component: GO499_14390.
- Links Thiamin diphosphate + 3-Methyl-2-oxobutanoic acid and 2-Methyl-1-hydroxypropyl-ThPP. 3-Methyl-2-oxobutanoic acid + Thiamin diphosphate <=> 2-Methyl-1-hydroxypropyl-ThPP + CO2 (R07599, EC 1.2.4.4). Catalysed by 2-oxoisovalerate dehydrogenase E1 component: GO499_08700.
- Links 2-Methyl-1-hydroxypropyl-ThPP + Enzyme N6-(lipoyl)lysine and Thiamin diphosphate + [Dihydrolipoyllysine-residue (2-methylpropanoyl)transferase] S-(2-methylpropanoyl)dihydrolipoyllysine. 2-Methyl-1-hydroxypropyl-ThPP + Enzyme N6-(lipoyl)lysine <=> [Dihydrolipoyllysine-residue (2-methylpropanoyl)transferase] S-(2-methylpropanoyl)dihydrolipoyllysine + Thiamin diphosphate (R07600, EC 1.2.4.4). Catalysed by 2-oxoisovalerate dehydrogenase E1 component: GO499_08700.
- Links Thiamin diphosphate + 4-Methyl-2-oxopentanoate and 3-Methyl-1-hydroxybutyl-ThPP. 4-Methyl-2-oxopentanoate + Thiamin diphosphate <=> 3-Methyl-1-hydroxybutyl-ThPP + CO2 (R07601, EC 1.2.4.4). Catalysed by 2-oxoisovalerate dehydrogenase E1 component: GO499_08700.
- Links 3-Methyl-1-hydroxybutyl-ThPP + Enzyme N6-(lipoyl)lysine and Thiamin diphosphate + [Dihydrolipoyllysine-residue (2-methylpropanoyl)transferase] S-(3-methylbutanoyl)dihydrolipoyllysine. 3-Methyl-1-hydroxybutyl-ThPP + Enzyme N6-(lipoyl)lysine <=> [Dihydrolipoyllysine-residue (2-methylpropanoyl)transferase] S-(3-methylbutanoyl)dihydrolipoyllysine + Thiamin diphosphate (R07602, EC 1.2.4.4). Catalysed by 2-oxoisovalerate dehydrogenase E1 component: GO499_08700.
- Links Thiamin diphosphate + (S)-3-Methyl-2-oxopentanoic acid and 2-Methyl-1-hydroxybutyl-ThPP. (S)-3-Methyl-2-oxopentanoic acid + Thiamin diphosphate <=> 2-Methyl-1-hydroxybutyl-ThPP + CO2 (R07603, EC 1.2.4.4). Catalysed by 2-oxoisovalerate dehydrogenase E1 component: GO499_08700.
- Links 2-Methyl-1-hydroxybutyl-ThPP + Enzyme N6-(lipoyl)lysine and Thiamin diphosphate + [Dihydrolipoyllysine-residue (2-methylpropanoyl)transferase] S-(2-methylbutanoyl)dihydrolipoyllysine. 2-Methyl-1-hydroxybutyl-ThPP + Enzyme N6-(lipoyl)lysine <=> [Dihydrolipoyllysine-residue (2-methylpropanoyl)transferase] S-(2-methylbutanoyl)dihydrolipoyllysine + Thiamin diphosphate (R07604, EC 1.2.4.4). Catalysed by 2-oxoisovalerate dehydrogenase E1 component: GO499_08700.
- [Dihydrolipoyllysine-residue succinyltransferase] S-glutaryldihydrolipoyllysine => Enzyme N6-(dihydrolipoyl)lysine + Glutaryl-CoA. Glutaryl-CoA + Enzyme N6-(dihydrolipoyl)lysine <=> CoA + [Dihydrolipoyllysine-residue succinyltransferase] S-glutaryldihydrolipoyllysine (R02571, EC 2.3.1.61). Catalysed by 2-oxoglutarate dehydrogenase E2 component (dihydrolipoamide succinyltransferase): odhB (GO499_14395).
- [Dihydrolipoyllysine-residue succinyltransferase] S-succinyldihydrolipoyllysine => Succinyl-CoA + Enzyme N6-(dihydrolipoyl)lysine. Succinyl-CoA + Enzyme N6-(dihydrolipoyl)lysine <=> CoA + [Dihydrolipoyllysine-residue succinyltransferase] S-succinyldihydrolipoyllysine (R02570, EC 2.3.1.61). Catalysed by 2-oxoglutarate dehydrogenase E2 component (dihydrolipoamide succinyltransferase): odhB.

Modules complete in this genome:
- Pyruvate oxidation, pyruvate => acetyl-CoA (M00307)
- Lipoic acid biosynthesis, plants and bacteria, octanoyl-ACP => dihydrolipoyl-E2/H (M00881)
